GDP-alpha-D-mannose biosynthesis in Coccomyxa subellipsoidea C-169

Class: Nucleotide-sugar biosynthesis. Proteins placed by automatic annotation (unreviewed entries).

Sub-pathway: alpha-D-mannose 1-phosphate from D-fructose 6-phosphate
Step 1 of 2: mannose-6-phosphate isomerase (EC 5.3.1.8). Genes: COCSUDRAFT_30417 (I0YQN7)
  D-mannose 6-phosphate = D-fructose 6-phosphate [RHEA:12356]
Step 2 of 2: phosphomannomutase (EC 5.4.2.8). Genes: COCSUDRAFT_46221 (I0Z7Z3), COCSUDRAFT_64649 (I0Z7Z4)
  alpha-D-mannose 1-phosphate = D-mannose 6-phosphate [RHEA:11140]

Not placed at a step:
Other members. Genes: COCSUDRAFT_44335 (I0YNG4), COCSUDRAFT_44336 (I0YNG5), COCSUDRAFT_26874 (I0ZAP7)
